Organism: Methanofollis fontis. Proteins placed by automatic annotation (unreviewed entries).

Sub-pathway: 4-methyl-5-(2-phosphoethyl)-thiazole from 5-(2-hydroxyethyl)-4-methylthiazole
Step 1 of 1: hydroxyethylthiazole kinase (EC 2.7.1.50). Genes: thiM (CUJ86_01075, A0A483CZK6)
  5-(2-hydroxyethyl)-4-methylthiazole + ATP = 4-methyl-5-(2-phosphooxyethyl)-thiazole + ADP + H(+) [RHEA:24212]

Sub-pathway: thiamine phosphate from 4-amino-2-methyl-5-diphosphomethylpyrimidine and 4-methyl-5-(2-phosphoethyl)-thiazole
Step 1 of 1: thiamine phosphate synthase (EC 2.5.1.3). Genes: thiE (CUJ86_01080, A0A483CRC1)
  2-[(2R,5Z)-2-carboxy-4-methylthiazol-5(2H)-ylidene]ethyl phosphate + 4-amino-2-methyl-5-(diphosphooxymethyl)pyrimidine + 2 H(+) = thiamine phosphate + CO2 + diphosphate [RHEA:47844]
  2-(2-carboxy-4-methylthiazol-5-yl)ethyl phosphate + 4-amino-2-methyl-5-(diphosphooxymethyl)pyrimidine + 2 H(+) = thiamine phosphate + CO2 + diphosphate [RHEA:47848]
  4-methyl-5-(2-phosphooxyethyl)-thiazole + 4-amino-2-methyl-5-(diphosphooxymethyl)pyrimidine + H(+) = thiamine phosphate + diphosphate [RHEA:22328]

Sub-pathway: thiamine diphosphate from thiamine phosphate
Step 1 of 1: thiamine-phosphate kinase (EC 2.7.4.16). Genes: thiL (CUJ86_03710, A0A483CRR1)
  thiamine phosphate + ATP = thiamine diphosphate + ADP [RHEA:15913]

Not placed at a step:
Member: tRNA uracil 4-sulfurtransferase (EC 2.8.1.4). Genes: thiI (CUJ86_09610, A0A483CN55)
  [ThiI sulfur-carrier protein]-S-sulfanyl-L-cysteine + a uridine in tRNA + 2 reduced [2Fe-2S]-[ferredoxin] + ATP + H(+) = [ThiI sulfur-carrier protein]-L-cysteine + a 4-thiouridine in tRNA + 2 oxidized [2Fe-2S]-[ferredoxin] + AMP + diphosphate [RHEA:24176]
  [ThiS sulfur-carrier protein]-C-terminal Gly-Gly-AMP + S-sulfanyl-L-cysteinyl-[cysteine desulfurase] + AH2 = [ThiS sulfur-carrier protein]-C-terminal-Gly-aminoethanethioate + L-cysteinyl-[cysteine desulfurase] + A + AMP + 2 H(+) [RHEA:43340]
Member: phosphomethylpyrimidine synthase (EC 4.1.99.17). Genes: thiC (CUJ86_05145, A0A483CXM5)
  5-amino-1-(5-phospho-beta-D-ribosyl)imidazole + S-adenosyl-L-methionine = 4-amino-2-methyl-5-(phosphooxymethyl)pyrimidine + CO + 5'-deoxyadenosine + formate + L-methionine + 3 H(+) [RHEA:24840]
Member: sulfide-dependent adenosine diphosphate thiazole synthase (EC 2.4.2.59). Genes: thi4 (CUJ86_02670, A0A483D023)
  hydrogen sulfide + glycine + NAD(+) = ADP-5-ethyl-4-methylthiazole-2-carboxylate + nicotinamide + 3 H2O + H(+) [RHEA:55704]

Pathway: thiamine diphosphate biosynthesis (cofactor biosynthesis) in Methanofollis fontis.
